Organism: Araneus ventricosus. Proteins placed by automatic annotation (unreviewed entries).

Sub-pathway: isocitrate from oxaloacetate
Step 1 of 2: citrate synthase (unknown stereospecificity) (EC 2.3.3.16); citrate (Si)-synthase (EC 2.3.3.1). Genes: AAEL011789_6 (AVEN_181703_1, A0A4Y2ECL6)
  oxaloacetate + acetyl-CoA + H2O = citrate + CoA + H(+) [RHEA:16845]

Sub-pathway: succinate from succinyl-CoA (ligase route)
Step 1 of 1: succinate--CoA ligase (ADP-forming) (EC 6.2.1.5); succinate--CoA ligase (GDP-forming) (EC 6.2.1.4). Genes: SUCLG1 (AVEN_180539_1, A0A4Y2FJF4), SUCLA2_2 (AVEN_36935_1, A0A4Y2G5L7), sucl-1 (AVEN_79115_1, A0A4Y2ILC4), SUCLA2_0 (AVEN_177125_1, A0A4Y2PEL6)
  succinate + ATP + CoA = succinyl-CoA + ADP + phosphate [RHEA:17661]
  GTP + succinate + CoA = succinyl-CoA + GDP + phosphate [RHEA:22120]
Step 1 of 1: succinate--CoA ligase (GDP-forming) (EC 6.2.1.4). Genes: SUCLG2 (AVEN_113909_1, A0A4Y2LFG9)
  GTP + succinate + CoA = succinyl-CoA + GDP + phosphate [RHEA:22120]

Sub-pathway: fumarate from succinate (eukaryal route)
Step 1 of 1: succinate dehydrogenase (EC 1.3.5.1). Genes: SdhB_0 (AVEN_16152_1, A0A4Y2RSB4)
  a quinone + succinate = fumarate + a quinol [RHEA:40523]

Not placed at a step:
Other members. Genes: AAEL011789_4 (AVEN_174761_1, A0A4Y2BJQ4), SUCLA2_3 (AVEN_36929_1, A0A4Y2GA87), Fh_0 (AVEN_58579_1, A0A4Y2GUQ4), SdhA_0 (AVEN_161560_1, A0A4Y2NGQ5)

Pathway: tricarboxylic acid cycle (carbohydrate metabolism) in Araneus ventricosus.
